A KEGG organism pathway
Organism: Pseudoalteromonas aliena (Prokaryotes > Bacteria > other Gammaproteobacteria > Pseudoalteromonas)
Genes are placed on KEGG's reference pathway by orthology. The organism may not use every step.
Only part of this genome's gene assignments is listed here.

## Reactions
- L-Tyrosine => L-Tyrosyl-tRNA(Tyr). ATP + L-Tyrosine + tRNA(Tyr) <=> AMP + Diphosphate + L-Tyrosyl-tRNA(Tyr) (R02918, EC 6.1.1.1). Catalysed by tyrosyl-tRNA synthetase: B0W48_11300.
- L-Alanine => L-Alanyl-tRNA. ATP + L-Alanine + tRNA(Ala) <=> AMP + Diphosphate + L-Alanyl-tRNA (R03038, EC 6.1.1.7). Catalysed by alanyl-tRNA synthetase: B0W48_11245.
- L-Arginine => L-Arginyl-tRNA(Arg). ATP + L-Arginine + tRNA(Arg) <=> AMP + Diphosphate + L-Arginyl-tRNA(Arg) (R03646, EC 6.1.1.19). Catalysed by arginyl-tRNA synthetase: B0W48_04180.
- L-Asparagine => L-Asparaginyl-tRNA(Asn). ATP + L-Asparagine + tRNA(Asn) <=> AMP + Diphosphate + L-Asparaginyl-tRNA(Asn) (R03648, EC 6.1.1.22). Catalysed by asparaginyl-tRNA synthetase: B0W48_16275.
- L-Cysteine => L-Cysteinyl-tRNA(Cys). ATP + L-Cysteine + tRNA(Cys) <=> AMP + Diphosphate + L-Cysteinyl-tRNA(Cys) (R03650, EC 6.1.1.16). Catalysed by cysteinyl-tRNA synthetase: B0W48_13345.
- L-Glutamine => Glutaminyl-tRNA. ATP + L-Glutamine + tRNA(Gln) <=> AMP + Diphosphate + Glutaminyl-tRNA (R03652, EC 6.1.1.18). Catalysed by glutaminyl-tRNA synthetase: B0W48_17405.
- Glycine => Glycyl-tRNA(Gly). ATP + Glycine + tRNA(Gly) <=> AMP + Diphosphate + Glycyl-tRNA(Gly) (R03654, EC 6.1.1.14). Catalysed by glycyl-tRNA synthetase alpha chain: B0W48_08270; glycyl-tRNA synthetase beta chain: B0W48_08265.
- L-Histidine => L-Histidyl-tRNA(His). ATP + L-Histidine + tRNA(His) <=> AMP + Diphosphate + L-Histidyl-tRNA(His) (R03655, EC 6.1.1.21). Catalysed by histidyl-tRNA synthetase: B0W48_02605.
- L-Isoleucine => L-Isoleucyl-tRNA(Ile). ATP + L-Isoleucine + tRNA(Ile) <=> AMP + Diphosphate + L-Isoleucyl-tRNA(Ile) (R03656, EC 6.1.1.5). Catalysed by isoleucyl-tRNA synthetase: B0W48_20060.
- L-Leucine => L-Leucyl-tRNA. ATP + L-Leucine + tRNA(Leu) <=> AMP + Diphosphate + L-Leucyl-tRNA (R03657, EC 6.1.1.4). Catalysed by leucyl-tRNA synthetase: B0W48_19360.
- L-Lysine => L-Lysyl-tRNA. ATP + L-Lysine + tRNA(Lys) <=> AMP + Diphosphate + L-Lysyl-tRNA (R03658, EC 6.1.1.6). Catalysed by lysyl-tRNA synthetase, class II: B0W48_11125.
- L-Methionine => L-Methionyl-tRNA. ATP + L-Methionine + tRNA(Met) <=> AMP + Diphosphate + L-Methionyl-tRNA (R03659, EC 6.1.1.10). Catalysed by methionyl-tRNA synthetase: metG (B0W48_17690).
- L-Methionyl-tRNA + 10-Formyltetrahydrofolate <=> Tetrahydrofolate + N-Formylmethionyl-tRNA (R03940, EC 2.1.2.9). Catalysed by methionyl-tRNA formyltransferase: B0W48_08175, B0W48_12430.
- L-Phenylalanine => L-Phenylalanyl-tRNA(Phe). ATP + L-Phenylalanine + tRNA(Phe) <=> AMP + Diphosphate + L-Phenylalanyl-tRNA(Phe) (R03660, EC 6.1.1.20). Catalysed by phenylalanyl-tRNA synthetase alpha chain: B0W48_14625; phenylalanyl-tRNA synthetase beta chain: B0W48_14630.
- L-Proline => L-Prolyl-tRNA(Pro). ATP + L-Proline + tRNA(Pro) <=> AMP + Diphosphate + L-Prolyl-tRNA(Pro) (R03661, EC 6.1.1.15). Catalysed by prolyl-tRNA synthetase: B0W48_16235.
- L-Serine => L-Seryl-tRNA(Ser). ATP + L-Serine + tRNA(Ser) <=> AMP + Diphosphate + L-Seryl-tRNA(Ser) (R03662, EC 6.1.1.11). Catalysed by seryl-tRNA synthetase: B0W48_15670.
- L-Threonine => L-Threonyl-tRNA(Thr). ATP + L-Threonine + tRNA(Thr) <=> AMP + Diphosphate + L-Threonyl-tRNA(Thr) (R03663, EC 6.1.1.3). Catalysed by threonyl-tRNA synthetase: B0W48_17640.
- L-Tryptophan => L-Tryptophanyl-tRNA(Trp). ATP + L-Tryptophan + tRNA(Trp) <=> AMP + Diphosphate + L-Tryptophanyl-tRNA(Trp) (R03664, EC 6.1.1.2). Catalysed by tryptophanyl-tRNA synthetase: B0W48_06395.
- L-Valine => L-Valyl-tRNA(Val). ATP + L-Valine + tRNA(Val) <=> AMP + Diphosphate + L-Valyl-tRNA(Val) (R03665, EC 6.1.1.9). Catalysed by valyl-tRNA synthetase: B0W48_11530.
- L-Aspartate => L-Aspartyl-tRNA(Asp). tRNA(Asp) + L-Aspartate + ATP <=> L-Aspartyl-tRNA(Asp) + Diphosphate + AMP (R05577, EC 6.1.1.12). Catalysed by aspartyl-tRNA synthetase: B0W48_14430.
- L-Glutamate => L-Glutamyl-tRNA(Glu). tRNA(Glu) + L-Glutamate + ATP <=> L-Glutamyl-tRNA(Glu) + Diphosphate + AMP (R05578, EC 6.1.1.17). Catalysed by glutamyl-tRNA synthetase: B0W48_04320.
- L-Serine => L-Seryl-tRNA(Sec). ATP + L-Serine + tRNA(Sec) <=> AMP + Diphosphate + L-Seryl-tRNA(Sec) (R08218, EC 6.1.1.11). Catalysed by seryl-tRNA synthetase: B0W48_15670.

## Other genes on the map
- B0W48_19215: tRNA-Gln [K14223]
- B0W48_06185: tRNA-His [K14226]
- B0W48_09040: tRNA-Ile [K14227]
- B0W48_07530: tRNA-Tyr [K14236]

This pathway is Aminoacyl-tRNA biosynthesis - Pseudoalteromonas aliena.
KEGG pathway paln00970
Class: Genetic Information Processing > Translation
